Lipoprotein biosynthesis (N-acyl transfer) in Erythrobacter mangrovi

Class: Protein modification. Proteins placed by automatic annotation (unreviewed entries).

Member: apolipoprotein N-acyltransferase (EC 2.3.1.269). Genes: lnt (HQR01_06730, A0A7D3X9J0)
  N-terminal S-1,2-diacyl-sn-glyceryl-L-cysteinyl-[lipoprotein] + a glycerophospholipid = N-acyl-S-1,2-diacyl-sn-glyceryl-L-cysteinyl-[lipoprotein] + a 2-acyl-sn-glycero-3-phospholipid + H(+) [RHEA:48228]
